Galactose metabolism - Celerinatantimonas diazotrophica
KEGG pathway cdiz00052
Organism: Celerinatantimonas diazotrophica (Prokaryotes > Bacteria > other Gammaproteobacteria > Celerinatantimonas)
Derived from the reference map by orthology, which does not show that the pathway is active here.
Class: Metabolism > Carbohydrate metabolism

Galactose degradation, Leloir pathway, galactose => alpha-D-glucose-1P (module M00632, complete in this genome)
Step 1: D-Galactose <=> alpha-D-Galactose (R10619, EC 5.1.3.3). Catalysed by aldose 1-epimerase: galM (CEDIAZO_02185).
Step 2: alpha-D-Galactose => alpha-D-Galactose 1-phosphate. ATP + alpha-D-Galactose <=> ADP + alpha-D-Galactose 1-phosphate (R01092, EC 2.7.1.6). Catalysed by galactokinase: galK (CEDIAZO_03287).
Step 3: alpha-D-Galactose 1-phosphate + UDP-glucose <=> UDP-alpha-D-galactose + D-Glucose 1-phosphate. UDP-glucose + alpha-D-Galactose 1-phosphate <=> D-Glucose 1-phosphate + UDP-alpha-D-galactose (R00955, EC 2.7.7.12). Catalysed by UDPglucose--hexose-1-phosphate uridylyltransferase: galT (CEDIAZO_03286).
Step 4: UDP-alpha-D-galactose <=> UDP-glucose. UDP-glucose <=> UDP-alpha-D-galactose (R00291, EC 5.1.3.2). Catalysed by UDP-glucose 4-epimerase: galE (CEDIAZO_03285).

Further reactions
D-Tagatose 6-phosphate <=> D-Tagatose 1,6-bisphosphate. D-Tagatose 6-phosphate + ATP <=> D-Tagatose 1,6-bisphosphate + ADP (R03236, EC 2.7.1.11). Catalysed by 6-phosphofructokinase 1: pfkA_1 (CEDIAZO_02149), pfkA_2 (CEDIAZO_02396).
D-Tagatose 6-phosphate <=> D-Tagatose 1,6-bisphosphate. CTP + D-Tagatose 6-phosphate <=> CDP + D-Tagatose 1,6-bisphosphate (R03237, EC 2.7.1.11). Catalysed by 6-phosphofructokinase 1: pfkA_1, pfkA_2.
D-Tagatose 6-phosphate <=> D-Tagatose 1,6-bisphosphate. UTP + D-Tagatose 6-phosphate <=> UDP + D-Tagatose 1,6-bisphosphate (R03238, EC 2.7.1.11). Catalysed by 6-phosphofructokinase 1: pfkA_1, pfkA_2.
D-Tagatose 6-phosphate <=> D-Tagatose 1,6-bisphosphate. ITP + D-Tagatose 6-phosphate <=> IDP + D-Tagatose 1,6-bisphosphate (R03239, EC 2.7.1.11). Catalysed by 6-phosphofructokinase 1: pfkA_1, pfkA_2.
D-Galactose <=> D-Tagatose (R13545, EC 5.3.1.4). Catalysed by L-arabinose isomerase: araA (CEDIAZO_02563).
Lactose => alpha-D-Glucose + D-Galactose. Lactose + H2O <=> alpha-D-Glucose + D-Galactose (R01678, EC 3.2.1.23). Catalysed by beta-galactosidase: lacZ (CEDIAZO_00418).
alpha-D-Glucose <=> alpha-D-Glucose 6-phosphate. ATP + alpha-D-Glucose <=> ADP + alpha-D-Glucose 6-phosphate (R01786, EC 2.7.1.2). Catalysed by glucokinase: glk (CEDIAZO_01683).
Galactan => D-Galactose. Galactan + H2O <=> D-Galactose + Galactan (R01105, EC 3.2.1.23). Catalysed by beta-galactosidase: lacZ.
alpha-D-Galactosyl-(1->3)-1D-myo-inositol <=> D-Galactose + myo-Inositol. alpha-D-Galactosyl-(1->3)-1D-myo-inositol + H2O <=> myo-Inositol + D-Galactose (R01194, EC 3.2.1.22). Catalysed by alpha-galactosidase: rafA (CEDIAZO_00419).
Raffinose => Sucrose. Raffinose + H2O <=> D-Galactose + Sucrose (R01103, EC 3.2.1.22). Catalysed by alpha-galactosidase: rafA.
Sucrose => D-Glucose + D-Fructose. Sucrose + H2O <=> D-Fructose + D-Glucose (R00801, EC 3.2.1.20, 3.2.1.26). Catalysed by alpha-glucosidase: CEDIAZO_02867; beta-fructofuranosidase: scrB (CEDIAZO_01964).
Raffinose => Melibiose. Raffinose + H2O <=> Melibiose + D-Fructose (R02410, EC 3.2.1.26). Catalysed by beta-fructofuranosidase: scrB.
Melibiose => D-Galactose + D-Glucose. Melibiose + H2O <=> D-Galactose + D-Glucose (R01101, EC 3.2.1.22). Catalysed by alpha-galactosidase: rafA.
Stachyose => D-Galactose + Raffinose. Stachyose + H2O <=> Raffinose + D-Galactose (R03634, EC 3.2.1.22). Catalysed by alpha-galactosidase: rafA.
Stachyose => D-Gal alpha 1->6D-Gal alpha 1->6D-Glucose. Stachyose + H2O <=> D-Gal alpha 1->6D-Gal alpha 1->6D-Glucose + D-Fructose (R03635, EC 3.2.1.26). Catalysed by beta-fructofuranosidase: scrB.
D-Gal alpha 1->6D-Gal alpha 1->6D-Glucose => Melibiose + D-Galactose. D-Gal alpha 1->6D-Gal alpha 1->6D-Glucose + H2O <=> D-Galactose + Melibiose (R05549, EC 3.2.1.22). Catalysed by alpha-galactosidase: rafA.
D-Glucose 1-phosphate <=> UDP-glucose. UTP + D-Glucose 1-phosphate <=> Diphosphate + UDP-glucose (R00289, EC 2.7.7.9). Catalysed by UTP--glucose-1-phosphate uridylyltransferase: gtaB (CEDIAZO_01517).
D-Glucose 1-phosphate <=> alpha-D-Glucose 6-phosphate (R00959, EC 5.4.2.2). Catalysed by phosphoglucomutase: pgm (CEDIAZO_01650).
3-beta-D-Galactosyl-sn-glycerol <=> Glycerol + D-Galactose. 3-beta-D-Galactosyl-sn-glycerol + H2O <=> D-Galactose + Glycerol (R01104, EC 3.2.1.22). Catalysed by alpha-galactosidase: rafA.
Epimelibiose <=> D-Mannose + D-Galactose. Epimelibiose + H2O <=> D-Mannose + D-Galactose (R01329, EC 3.2.1.22). Catalysed by alpha-galactosidase: rafA.
Melibiitol <=> D-Sorbitol + D-Galactose. Melibiitol + H2O <=> D-Sorbitol + D-Galactose (R02926, EC 3.2.1.22). Catalysed by alpha-galactosidase: rafA.

Modules complete in this genome
Galactose degradation, Leloir pathway, galactose => alpha-D-glucose-1P (M00632)
UDP-Gal biosynthesis, Gal => UDP-Gal (M00554)
